Coenzyme metabolism > chlorophyll metabolism > chlorophyll catabolism > PAO-phyllobilin pathway
Lolium perenne, MapMan bin assignment (PLAZA 5.0)

Identifier: 7.13.2.5
Parent bin: Coenzyme metabolism > chlorophyll metabolism > chlorophyll catabolism
Child terms with annotated genes: Coenzyme metabolism > chlorophyll metabolism > chlorophyll catabolism > PAO-phyllobilin pathway > magnesium dechelatase (SGR) (1); Coenzyme metabolism > chlorophyll metabolism > chlorophyll catabolism > PAO-phyllobilin pathway > pheophytin pheophorbide hydrolase (PPH) (1); Coenzyme metabolism > chlorophyll metabolism > chlorophyll catabolism > PAO-phyllobilin pathway > pheophorbide a oxygenase (PAO) (1); Coenzyme metabolism > chlorophyll metabolism > chlorophyll catabolism > PAO-phyllobilin pathway > red chlorophyll catabolite reductase (RCCR) (1)

Coenzyme metabolism > chlorophyll metabolism > chlorophyll catabolism > PAO-phyllobilin pathway > magnesium dechelatase (SGR) (1):
- V3.Lp_chr5_0G17190

Coenzyme metabolism > chlorophyll metabolism > chlorophyll catabolism > PAO-phyllobilin pathway > pheophytin pheophorbide hydrolase (PPH) (1):
V3.Lp_chr7_0.1G8306

Coenzyme metabolism > chlorophyll metabolism > chlorophyll catabolism > PAO-phyllobilin pathway > pheophorbide a oxygenase (PAO) (1):
V3.Lp_chr4_0G26422

Coenzyme metabolism > chlorophyll metabolism > chlorophyll catabolism > PAO-phyllobilin pathway > red chlorophyll catabolite reductase (RCCR) (1):
V3.Lp_chr1_0G6888
